# Cucsa.253690 targets

Organism: Cucumis sativus
Source: PlantRegMap
Method: promoter scan with the factor's binding motif, no further support

Genes with the motif in their promoter (207):
Cucsa.307050, Cucsa.241000, Cucsa.240200, Cucsa.052740, Cucsa.076990, Cucsa.096840, Cucsa.043940, Cucsa.112320, Cucsa.143260, Cucsa.256760, Cucsa.220580, Cucsa.309440, Cucsa.150070, Cucsa.259360, Cucsa.151210, Cucsa.224470, Cucsa.228260, Cucsa.315860, Cucsa.286260, Cucsa.306910, Cucsa.165990, Cucsa.079810, Cucsa.337460, Cucsa.094990, Cucsa.099710,
Cucsa.184260, Cucsa.014060, Cucsa.053390, Cucsa.007840, Cucsa.311650, Cucsa.364170, Cucsa.243390, Cucsa.311310, Cucsa.307250, Cucsa.275700, Cucsa.058510, Cucsa.322980, Cucsa.061650, Cucsa.345750, Cucsa.185140, Cucsa.103450, Cucsa.321980, Cucsa.068410, Cucsa.234150, Cucsa.049000, Cucsa.303590, Cucsa.271960, Cucsa.093820, Cucsa.029900, Cucsa.212740,
Cucsa.163200, Cucsa.320370, Cucsa.083450, Cucsa.181700, Cucsa.360130, Cucsa.128830, Cucsa.309320, Cucsa.090000, Cucsa.061640, Cucsa.107800, Cucsa.282780, Cucsa.112440, Cucsa.244450, Cucsa.238190, Cucsa.045160, Cucsa.254200, Cucsa.132350, Cucsa.309310, Cucsa.086300, Cucsa.319820, Cucsa.348880, Cucsa.100140, Cucsa.274390, Cucsa.011850, Cucsa.321470,
Cucsa.066770, Cucsa.251220, Cucsa.146990, Cucsa.318570, Cucsa.201900, Cucsa.218430, Cucsa.239740, Cucsa.088940, Cucsa.374360, Cucsa.368630, Cucsa.363660, Cucsa.325870, Cucsa.361070, Cucsa.202260, Cucsa.234120, Cucsa.161460, Cucsa.256670, Cucsa.303410, Cucsa.312920, Cucsa.382220, Cucsa.122990, Cucsa.046900, Cucsa.136570, Cucsa.156140, Cucsa.322110,
Cucsa.032680, Cucsa.127920, Cucsa.095110, Cucsa.113270, Cucsa.158690, Cucsa.388510, Cucsa.378560, Cucsa.107230, Cucsa.178780, Cucsa.058440, Cucsa.001830, Cucsa.101410, Cucsa.288750, Cucsa.135360, Cucsa.217950, Cucsa.149720, Cucsa.360740, Cucsa.381810, Cucsa.359560, Cucsa.377370, Cucsa.228240, Cucsa.090350, Cucsa.257550, Cucsa.278960, Cucsa.340770,
Cucsa.122000, Cucsa.091100, Cucsa.392470, Cucsa.359030, Cucsa.045340, Cucsa.313090, Cucsa.196750, Cucsa.027790, Cucsa.245850, Cucsa.129220, Cucsa.292590, Cucsa.335540, Cucsa.164740, Cucsa.330080, Cucsa.342340, Cucsa.159790, Cucsa.033170, Cucsa.034480, Cucsa.044990, Cucsa.066390, Cucsa.360360, Cucsa.158260, Cucsa.193010, Cucsa.385390, Cucsa.256660,
Cucsa.143320, Cucsa.391930, Cucsa.312660, Cucsa.365660, Cucsa.311260, Cucsa.237790, Cucsa.210580, Cucsa.280610, Cucsa.334570, Cucsa.224250, Cucsa.202210, Cucsa.384710, Cucsa.352690, Cucsa.201710, Cucsa.317340, Cucsa.276520, Cucsa.096680, Cucsa.193990, Cucsa.373480, Cucsa.198140, Cucsa.118230, Cucsa.282000, Cucsa.307190, Cucsa.285790, Cucsa.212330,
Cucsa.104830, Cucsa.148480, Cucsa.160920, Cucsa.349190, Cucsa.032580, Cucsa.207580, Cucsa.342710, Cucsa.304020, Cucsa.352380, Cucsa.106720, Cucsa.207520, Cucsa.251920, Cucsa.133600, Cucsa.108490, Cucsa.165010, Cucsa.044750, Cucsa.165950, Cucsa.176870, Cucsa.009270, Cucsa.320420, Cucsa.363770, Cucsa.379640, Cucsa.195050, Cucsa.124550, Cucsa.126720,
Cucsa.283880, Cucsa.185200, Cucsa.353080, Cucsa.256870, Cucsa.353750, Cucsa.175370, Cucsa.245390
